Propanoate metabolism - Mycetomoellerius zeteki
KEGG pathway mzt00640
Organism: Mycetomoellerius zeteki (Eukaryotes > Animals > Insects > Hymenoptera)
Projected from a reference pathway through KEGG orthologs, so not all of it need apply to this organism.
Only part of this genome's gene assignments is listed here.
Class: Metabolism > Carbohydrate metabolism

Malonate semialdehyde pathway, propanoyl-CoA => acetyl-CoA (module M00013, complete in this genome):
(1) Propanoyl-CoA <=> Propenoyl-CoA. Electron-transferring flavoprotein + Propanoyl-CoA <=> Reduced electron-transferring flavoprotein + Propenoyl-CoA (R04432, EC 1.3.8.1). Catalysed by butyryl-CoA dehydrogenase: Arc42 (108721272).
(2) Propenoyl-CoA <=> 3-Hydroxypropionyl-CoA. 3-Hydroxypropionyl-CoA <=> Propenoyl-CoA + H2O (R03045, EC 4.2.1.17, 4.2.1.-). Catalysed by enoyl-CoA hydratase: Echs1 (108727069); enoyl-CoA hydratase / long-chain 3-hydroxyacyl-CoA dehydrogenase: Mtpalpha (108728243); multifunctional beta-oxidation protein: 108723678.
(3) 3-Hydroxypropionyl-CoA => 3-Hydroxypropanoate. 3-Hydroxypropanoate + CoA <=> 3-Hydroxypropionyl-CoA + H2O (R03158, EC 3.1.2.4). Catalysed by 3-hydroxyisobutyryl-CoA hydrolase: 108730412.
(4) 3-Hydroxypropanoate <=> 3-Oxopropanoate. 3-Hydroxypropanoate + NAD+ <=> 3-Oxopropanoate + NADH + H+ (R01608, EC 1.1.1.59). Catalysed by 3-hydroxyisobutyrate/3-hydroxypropionate dehydrogenase: 108723271.
(5) 3-Oxopropanoate => Acetyl-CoA. 3-Oxopropanoate + CoA + NAD+ <=> Acetyl-CoA + CO2 + NADH + H+ (R00705, EC 1.2.1.18, 1.2.1.27). Catalysed by malonate-semialdehyde dehydrogenase (acetylating) / methylmalonate-semialdehyde dehydrogenase: 108731205. Alternatively: 3-Oxopropanoate + CoA + NADP+ <=> Acetyl-CoA + CO2 + NADPH + H+ (R00706, EC 1.2.1.18). Catalysed by malonate-semialdehyde dehydrogenase (acetylating) / methylmalonate-semialdehyde dehydrogenase: 108731205.

Further reactions:
* Propanoyl-CoA <=> Propionyladenylate. Propionyladenylate + CoA <=> AMP + Propanoyl-CoA (R00926, EC 6.2.1.1, 6.2.1.17). Catalysed by acetyl-CoA synthetase: AcCoAS (108731524); propionyl-CoA synthetase: 108726553.
* Propionyladenylate <=> Propanoate. ATP + Propanoate <=> Diphosphate + Propionyladenylate (R01354, EC 6.2.1.1, 6.2.1.17). Catalysed by acetyl-CoA synthetase: AcCoAS; propionyl-CoA synthetase: 108726553.
* Thiamin diphosphate + 2-Oxobutanoate => 2-(alpha-Hydroxypropyl)thiamine diphosphate. 2-Oxobutanoate + Thiamin diphosphate <=> 2-(alpha-Hydroxypropyl)thiamine diphosphate + CO2 (R10996, EC 1.2.4.4). Catalysed by 2-oxoisovalerate dehydrogenase E1 component subunit alpha: BckdhA (108727493); 2-oxoisovalerate dehydrogenase E1 component subunit beta: BckdhB (108726923).
* 2-(alpha-Hydroxypropyl)thiamine diphosphate + Enzyme N6-(lipoyl)lysine <=> Enzyme N6-(S-propyldihydrolipoyl)lysine + Thiamin diphosphate (R10997, EC 1.2.4.4). Catalysed by 2-oxoisovalerate dehydrogenase E1 component subunit alpha: BckdhA; 2-oxoisovalerate dehydrogenase E1 component subunit beta: BckdhB.
* Enzyme N6-(S-propyldihydrolipoyl)lysine => Enzyme N6-(dihydrolipoyl)lysine + Propanoyl-CoA. Propanoyl-CoA + Enzyme N6-(dihydrolipoyl)lysine <=> CoA + Enzyme N6-(S-propyldihydrolipoyl)lysine (R10998, EC 2.3.1.168). Catalysed by 2-oxoisovalerate dehydrogenase E2 component (dihydrolipoyl transacylase): Dbct (108731705).
* Enzyme N6-(dihydrolipoyl)lysine => Enzyme N6-(lipoyl)lysine. Enzyme N6-(dihydrolipoyl)lysine + NAD+ <=> Enzyme N6-(lipoyl)lysine + NADH + H+ (R07618, EC 1.8.1.4). Catalysed by dihydrolipoyl dehydrogenase: 108721010.
* beta-Alanine <=> 3-Oxopropanoate. beta-Alanine + 2-Oxoglutarate <=> 3-Oxopropanoate + L-Glutamate (R00908, EC 2.6.1.19). Catalysed by 4-aminobutyrate aminotransferase / (S)-3-amino-2-methylpropionate transaminase: 108729901.
* Acetyl-CoA => Malonyl-CoA. ATP + Acetyl-CoA + HCO3- <=> ADP + Orthophosphate + Malonyl-CoA (R00742, EC 6.4.1.2). Catalysed by acetyl-CoA carboxylase / biotin carboxylase 1: ACC (108731316).
* Malonyl-CoA => Acetyl-CoA. Malonyl-CoA <=> Acetyl-CoA + CO2 (R00233, EC 4.1.1.9). Catalysed by malonyl-CoA decarboxylase: 108721794.
* (S)-Methylmalonate semialdehyde => Propanoyl-CoA. (S)-Methylmalonate semialdehyde + CoA + NAD+ <=> Propanoyl-CoA + CO2 + NADH + H+ (R00935, EC 1.2.1.27). Catalysed by malonate-semialdehyde dehydrogenase (acetylating) / methylmalonate-semialdehyde dehydrogenase: 108731205.
* Succinate <=> Succinyl-CoA. GTP + Succinate + CoA <=> GDP + Orthophosphate + Succinyl-CoA (R00432, EC 6.2.1.4). Catalysed by succinyl-CoA synthetase alpha subunit: Scsalpha1 (108726874).
* 2-Hydroxybutanoic acid <=> 2-Oxobutanoate. 2-Hydroxybutanoic acid + NAD+ <=> 2-Oxobutanoate + NADH + H+ (R01000, EC 1.1.1.27). Catalysed by L-lactate dehydrogenase: 108731226.

Modules complete in this genome:
* Malonate semialdehyde pathway, propanoyl-CoA => acetyl-CoA (M00013)
